ecHumanGEM (ecModels, model): Fatty acid activation (endoplasmic reticular) (part 7 of 7)
Organism: Homo sapiens
1094 reactions and 11 genes.

reaction | equation | compartment | EC | gene rule | PMID
(No2) | 4.6296e-05 prot_Q96GR2 [cytosol] + pmet_HMR_2994 [endoplasmic reticulum] => ATP [endoplasmic reticulum] + CoA [endoplasmic reticulum] + dihomo-gamma-linolenate [endoplasmic reticulum] | several | - | ACSBG1 | -
(No3) | 4.6296e-05 prot_O95573 [cytosol] + pmet_HMR_2994 [endoplasmic reticulum] => ATP [endoplasmic reticulum] + CoA [endoplasmic reticulum] + dihomo-gamma-linolenate [endoplasmic reticulum] | several | - | ACSL3 | -
(No4) | 4.6296e-05 prot_Q5FVE4 [cytosol] + pmet_HMR_2994 [endoplasmic reticulum] => ATP [endoplasmic reticulum] + CoA [endoplasmic reticulum] + dihomo-gamma-linolenate [endoplasmic reticulum] | several | - | ACSBG2 | -
(No5) | 4.6296e-05 prot_O14975 [cytosol] + pmet_HMR_2994 [endoplasmic reticulum] => ATP [endoplasmic reticulum] + CoA [endoplasmic reticulum] + dihomo-gamma-linolenate [endoplasmic reticulum] | several | - | SLC27A2 | -
(No6) | 4.6296e-05 prot_P33121 [cytosol] + pmet_HMR_2994 [endoplasmic reticulum] => ATP [endoplasmic reticulum] + CoA [endoplasmic reticulum] + dihomo-gamma-linolenate [endoplasmic reticulum] | several | - | ACSL1 | -
(No7) | 4.6296e-05 prot_Q9UKU0 [cytosol] + pmet_HMR_2994 [endoplasmic reticulum] => ATP [endoplasmic reticulum] + CoA [endoplasmic reticulum] + dihomo-gamma-linolenate [endoplasmic reticulum] | several | - | ACSL6 | -
(No8) | 4.6296e-05 prot_Q9ULC5 [cytosol] + pmet_HMR_2994 [endoplasmic reticulum] => ATP [endoplasmic reticulum] + CoA [endoplasmic reticulum] + dihomo-gamma-linolenate [endoplasmic reticulum] | several | - | ACSL5 | -
(No9) | 4.6296e-05 prot_A0A087WXM9 [cytosol] + pmet_HMR_2994 [endoplasmic reticulum] => ATP [endoplasmic reticulum] + CoA [endoplasmic reticulum] + dihomo-gamma-linolenate [endoplasmic reticulum] | several | - | MEIKIN | -
(arm) | AMP + arachidonyl-CoA + PPi => pmet_HMR_2996 | endoplasmic reticulum | - | ACSL4 or ACSBG1 or ACSL3 or ACSBG2 or SLC27A2 or ACSL1 or ACSL6 or ACSL5 or MEIKIN | -
(No1) | 4.6296e-05 prot_O60488 [cytosol] + pmet_HMR_2996 [endoplasmic reticulum] => arachidonate [endoplasmic reticulum] + ATP [endoplasmic reticulum] + CoA [endoplasmic reticulum] | several | - | ACSL4 | -
(reversible) (arm) | arachidonate + ATP + CoA => pmet_HMR_2996_REV | endoplasmic reticulum | - | ACSL4 or ACSBG1 or ACSL3 or ACSBG2 or SLC27A2 or ACSL1 or ACSL6 or ACSL5 or MEIKIN | -
(reversible) (No1) | 4.6296e-05 prot_O60488 [cytosol] + pmet_HMR_2996_REV [endoplasmic reticulum] => AMP [endoplasmic reticulum] + arachidonyl-CoA [endoplasmic reticulum] + PPi [endoplasmic reticulum] | several | - | ACSL4 | -
(reversible) (No2) | 4.6296e-05 prot_Q96GR2 [cytosol] + pmet_HMR_2996_REV [endoplasmic reticulum] => AMP [endoplasmic reticulum] + arachidonyl-CoA [endoplasmic reticulum] + PPi [endoplasmic reticulum] | several | - | ACSBG1 | -
(reversible) (No3) | 4.6296e-05 prot_O95573 [cytosol] + pmet_HMR_2996_REV [endoplasmic reticulum] => AMP [endoplasmic reticulum] + arachidonyl-CoA [endoplasmic reticulum] + PPi [endoplasmic reticulum] | several | - | ACSL3 | -
(reversible) (No4) | 4.6296e-05 prot_Q5FVE4 [cytosol] + pmet_HMR_2996_REV [endoplasmic reticulum] => AMP [endoplasmic reticulum] + arachidonyl-CoA [endoplasmic reticulum] + PPi [endoplasmic reticulum] | several | - | ACSBG2 | -
(reversible) (No5) | 4.6296e-05 prot_O14975 [cytosol] + pmet_HMR_2996_REV [endoplasmic reticulum] => AMP [endoplasmic reticulum] + arachidonyl-CoA [endoplasmic reticulum] + PPi [endoplasmic reticulum] | several | - | SLC27A2 | -
(reversible) (No6) | 4.6296e-05 prot_P33121 [cytosol] + pmet_HMR_2996_REV [endoplasmic reticulum] => AMP [endoplasmic reticulum] + arachidonyl-CoA [endoplasmic reticulum] + PPi [endoplasmic reticulum] | several | - | ACSL1 | -
(reversible) (No7) | 4.6296e-05 prot_Q9UKU0 [cytosol] + pmet_HMR_2996_REV [endoplasmic reticulum] => AMP [endoplasmic reticulum] + arachidonyl-CoA [endoplasmic reticulum] + PPi [endoplasmic reticulum] | several | - | ACSL6 | -
(reversible) (No8) | 4.6296e-05 prot_Q9ULC5 [cytosol] + pmet_HMR_2996_REV [endoplasmic reticulum] => AMP [endoplasmic reticulum] + arachidonyl-CoA [endoplasmic reticulum] + PPi [endoplasmic reticulum] | several | - | ACSL5 | -
(reversible) (No9) | 4.6296e-05 prot_A0A087WXM9 [cytosol] + pmet_HMR_2996_REV [endoplasmic reticulum] => AMP [endoplasmic reticulum] + arachidonyl-CoA [endoplasmic reticulum] + PPi [endoplasmic reticulum] | several | - | MEIKIN | -
(No2) | 4.6296e-05 prot_Q96GR2 [cytosol] + pmet_HMR_2996 [endoplasmic reticulum] => arachidonate [endoplasmic reticulum] + ATP [endoplasmic reticulum] + CoA [endoplasmic reticulum] | several | - | ACSBG1 | -
(No3) | 4.6296e-05 prot_O95573 [cytosol] + pmet_HMR_2996 [endoplasmic reticulum] => arachidonate [endoplasmic reticulum] + ATP [endoplasmic reticulum] + CoA [endoplasmic reticulum] | several | - | ACSL3 | -
(No4) | 4.6296e-05 prot_Q5FVE4 [cytosol] + pmet_HMR_2996 [endoplasmic reticulum] => arachidonate [endoplasmic reticulum] + ATP [endoplasmic reticulum] + CoA [endoplasmic reticulum] | several | - | ACSBG2 | -
(No5) | 4.6296e-05 prot_O14975 [cytosol] + pmet_HMR_2996 [endoplasmic reticulum] => arachidonate [endoplasmic reticulum] + ATP [endoplasmic reticulum] + CoA [endoplasmic reticulum] | several | - | SLC27A2 | -
(No6) | 4.6296e-05 prot_P33121 [cytosol] + pmet_HMR_2996 [endoplasmic reticulum] => arachidonate [endoplasmic reticulum] + ATP [endoplasmic reticulum] + CoA [endoplasmic reticulum] | several | - | ACSL1 | -
(No7) | 4.6296e-05 prot_Q9UKU0 [cytosol] + pmet_HMR_2996 [endoplasmic reticulum] => arachidonate [endoplasmic reticulum] + ATP [endoplasmic reticulum] + CoA [endoplasmic reticulum] | several | - | ACSL6 | -
(No8) | 4.6296e-05 prot_Q9ULC5 [cytosol] + pmet_HMR_2996 [endoplasmic reticulum] => arachidonate [endoplasmic reticulum] + ATP [endoplasmic reticulum] + CoA [endoplasmic reticulum] | several | - | ACSL5 | -
(No9) | 4.6296e-05 prot_A0A087WXM9 [cytosol] + pmet_HMR_2996 [endoplasmic reticulum] => arachidonate [endoplasmic reticulum] + ATP [endoplasmic reticulum] + CoA [endoplasmic reticulum] | several | - | MEIKIN | -
(arm) | (7Z,10Z,13Z,16Z)-docosatetraenoyl-CoA + AMP + PPi => pmet_HMR_2998 | endoplasmic reticulum | - | ACSL4 or ACSBG1 or ACSL3 or ACSBG2 or SLC27A2 or ACSL1 or ACSL6 or ACSL5 or MEIKIN | -
(No1) | 4.6296e-05 prot_O60488 [cytosol] + pmet_HMR_2998 [endoplasmic reticulum] => adrenic acid [endoplasmic reticulum] + ATP [endoplasmic reticulum] + CoA [endoplasmic reticulum] | several | - | ACSL4 | -
(reversible) (arm) | adrenic acid + ATP + CoA => pmet_HMR_2998_REV | endoplasmic reticulum | - | ACSL4 or ACSBG1 or ACSL3 or ACSBG2 or SLC27A2 or ACSL1 or ACSL6 or ACSL5 or MEIKIN | -
(reversible) (No1) | 4.6296e-05 prot_O60488 [cytosol] + pmet_HMR_2998_REV [endoplasmic reticulum] => (7Z,10Z,13Z,16Z)-docosatetraenoyl-CoA [endoplasmic reticulum] + AMP [endoplasmic reticulum] + PPi [endoplasmic reticulum] | several | - | ACSL4 | -
(reversible) (No2) | 4.6296e-05 prot_Q96GR2 [cytosol] + pmet_HMR_2998_REV [endoplasmic reticulum] => (7Z,10Z,13Z,16Z)-docosatetraenoyl-CoA [endoplasmic reticulum] + AMP [endoplasmic reticulum] + PPi [endoplasmic reticulum] | several | - | ACSBG1 | -
(reversible) (No3) | 4.6296e-05 prot_O95573 [cytosol] + pmet_HMR_2998_REV [endoplasmic reticulum] => (7Z,10Z,13Z,16Z)-docosatetraenoyl-CoA [endoplasmic reticulum] + AMP [endoplasmic reticulum] + PPi [endoplasmic reticulum] | several | - | ACSL3 | -
(reversible) (No4) | 4.6296e-05 prot_Q5FVE4 [cytosol] + pmet_HMR_2998_REV [endoplasmic reticulum] => (7Z,10Z,13Z,16Z)-docosatetraenoyl-CoA [endoplasmic reticulum] + AMP [endoplasmic reticulum] + PPi [endoplasmic reticulum] | several | - | ACSBG2 | -
(reversible) (No5) | 4.6296e-05 prot_O14975 [cytosol] + pmet_HMR_2998_REV [endoplasmic reticulum] => (7Z,10Z,13Z,16Z)-docosatetraenoyl-CoA [endoplasmic reticulum] + AMP [endoplasmic reticulum] + PPi [endoplasmic reticulum] | several | - | SLC27A2 | -
(reversible) (No6) | 4.6296e-05 prot_P33121 [cytosol] + pmet_HMR_2998_REV [endoplasmic reticulum] => (7Z,10Z,13Z,16Z)-docosatetraenoyl-CoA [endoplasmic reticulum] + AMP [endoplasmic reticulum] + PPi [endoplasmic reticulum] | several | - | ACSL1 | -
(reversible) (No7) | 4.6296e-05 prot_Q9UKU0 [cytosol] + pmet_HMR_2998_REV [endoplasmic reticulum] => (7Z,10Z,13Z,16Z)-docosatetraenoyl-CoA [endoplasmic reticulum] + AMP [endoplasmic reticulum] + PPi [endoplasmic reticulum] | several | - | ACSL6 | -
(reversible) (No8) | 4.6296e-05 prot_Q9ULC5 [cytosol] + pmet_HMR_2998_REV [endoplasmic reticulum] => (7Z,10Z,13Z,16Z)-docosatetraenoyl-CoA [endoplasmic reticulum] + AMP [endoplasmic reticulum] + PPi [endoplasmic reticulum] | several | - | ACSL5 | -
(reversible) (No9) | 4.6296e-05 prot_A0A087WXM9 [cytosol] + pmet_HMR_2998_REV [endoplasmic reticulum] => (7Z,10Z,13Z,16Z)-docosatetraenoyl-CoA [endoplasmic reticulum] + AMP [endoplasmic reticulum] + PPi [endoplasmic reticulum] | several | - | MEIKIN | -
(No2) | 4.6296e-05 prot_Q96GR2 [cytosol] + pmet_HMR_2998 [endoplasmic reticulum] => adrenic acid [endoplasmic reticulum] + ATP [endoplasmic reticulum] + CoA [endoplasmic reticulum] | several | - | ACSBG1 | -
(No3) | 4.6296e-05 prot_O95573 [cytosol] + pmet_HMR_2998 [endoplasmic reticulum] => adrenic acid [endoplasmic reticulum] + ATP [endoplasmic reticulum] + CoA [endoplasmic reticulum] | several | - | ACSL3 | -
(No4) | 4.6296e-05 prot_Q5FVE4 [cytosol] + pmet_HMR_2998 [endoplasmic reticulum] => adrenic acid [endoplasmic reticulum] + ATP [endoplasmic reticulum] + CoA [endoplasmic reticulum] | several | - | ACSBG2 | -
(No5) | 4.6296e-05 prot_O14975 [cytosol] + pmet_HMR_2998 [endoplasmic reticulum] => adrenic acid [endoplasmic reticulum] + ATP [endoplasmic reticulum] + CoA [endoplasmic reticulum] | several | - | SLC27A2 | -
(No6) | 4.6296e-05 prot_P33121 [cytosol] + pmet_HMR_2998 [endoplasmic reticulum] => adrenic acid [endoplasmic reticulum] + ATP [endoplasmic reticulum] + CoA [endoplasmic reticulum] | several | - | ACSL1 | -
(No7) | 4.6296e-05 prot_Q9UKU0 [cytosol] + pmet_HMR_2998 [endoplasmic reticulum] => adrenic acid [endoplasmic reticulum] + ATP [endoplasmic reticulum] + CoA [endoplasmic reticulum] | several | - | ACSL6 | -
(No8) | 4.6296e-05 prot_Q9ULC5 [cytosol] + pmet_HMR_2998 [endoplasmic reticulum] => adrenic acid [endoplasmic reticulum] + ATP [endoplasmic reticulum] + CoA [endoplasmic reticulum] | several | - | ACSL5 | -
(No9) | 4.6296e-05 prot_A0A087WXM9 [cytosol] + pmet_HMR_2998 [endoplasmic reticulum] => adrenic acid [endoplasmic reticulum] + ATP [endoplasmic reticulum] + CoA [endoplasmic reticulum] | several | - | MEIKIN | -
(arm) | (9Z,12Z,15Z,18Z)-TTA + ATP + CoA => pmet_HMR_2999 | endoplasmic reticulum | - | ACSL4 or ACSBG1 or ACSL3 or ACSBG2 or SLC27A2 or ACSL1 or ACSL6 or ACSL5 or MEIKIN | -
(No1) | 4.6296e-05 prot_O60488 [cytosol] + pmet_HMR_2999 [endoplasmic reticulum] => (9Z,12Z,15Z,18Z)-tetracosatetraenoyl-CoA [endoplasmic reticulum] + AMP [endoplasmic reticulum] + PPi [endoplasmic reticulum] | several | - | ACSL4 | -
(reversible) (arm) | (9Z,12Z,15Z,18Z)-tetracosatetraenoyl-CoA + AMP + PPi => pmet_HMR_2999_REV | endoplasmic reticulum | - | ACSL4 or ACSBG1 or ACSL3 or ACSBG2 or SLC27A2 or ACSL1 or ACSL6 or ACSL5 or MEIKIN | -
(reversible) (No1) | 4.6296e-05 prot_O60488 [cytosol] + pmet_HMR_2999_REV [endoplasmic reticulum] => (9Z,12Z,15Z,18Z)-TTA [endoplasmic reticulum] + ATP [endoplasmic reticulum] + CoA [endoplasmic reticulum] | several | - | ACSL4 | -
(reversible) (No2) | 4.6296e-05 prot_Q96GR2 [cytosol] + pmet_HMR_2999_REV [endoplasmic reticulum] => (9Z,12Z,15Z,18Z)-TTA [endoplasmic reticulum] + ATP [endoplasmic reticulum] + CoA [endoplasmic reticulum] | several | - | ACSBG1 | -
(reversible) (No3) | 4.6296e-05 prot_O95573 [cytosol] + pmet_HMR_2999_REV [endoplasmic reticulum] => (9Z,12Z,15Z,18Z)-TTA [endoplasmic reticulum] + ATP [endoplasmic reticulum] + CoA [endoplasmic reticulum] | several | - | ACSL3 | -
(reversible) (No4) | 4.6296e-05 prot_Q5FVE4 [cytosol] + pmet_HMR_2999_REV [endoplasmic reticulum] => (9Z,12Z,15Z,18Z)-TTA [endoplasmic reticulum] + ATP [endoplasmic reticulum] + CoA [endoplasmic reticulum] | several | - | ACSBG2 | -
(reversible) (No5) | 4.6296e-05 prot_O14975 [cytosol] + pmet_HMR_2999_REV [endoplasmic reticulum] => (9Z,12Z,15Z,18Z)-TTA [endoplasmic reticulum] + ATP [endoplasmic reticulum] + CoA [endoplasmic reticulum] | several | - | SLC27A2 | -
(reversible) (No6) | 4.6296e-05 prot_P33121 [cytosol] + pmet_HMR_2999_REV [endoplasmic reticulum] => (9Z,12Z,15Z,18Z)-TTA [endoplasmic reticulum] + ATP [endoplasmic reticulum] + CoA [endoplasmic reticulum] | several | - | ACSL1 | -
(reversible) (No7) | 4.6296e-05 prot_Q9UKU0 [cytosol] + pmet_HMR_2999_REV [endoplasmic reticulum] => (9Z,12Z,15Z,18Z)-TTA [endoplasmic reticulum] + ATP [endoplasmic reticulum] + CoA [endoplasmic reticulum] | several | - | ACSL6 | -
(reversible) (No8) | 4.6296e-05 prot_Q9ULC5 [cytosol] + pmet_HMR_2999_REV [endoplasmic reticulum] => (9Z,12Z,15Z,18Z)-TTA [endoplasmic reticulum] + ATP [endoplasmic reticulum] + CoA [endoplasmic reticulum] | several | - | ACSL5 | -
(reversible) (No9) | 4.6296e-05 prot_A0A087WXM9 [cytosol] + pmet_HMR_2999_REV [endoplasmic reticulum] => (9Z,12Z,15Z,18Z)-TTA [endoplasmic reticulum] + ATP [endoplasmic reticulum] + CoA [endoplasmic reticulum] | several | - | MEIKIN | -
(No2) | 4.6296e-05 prot_Q96GR2 [cytosol] + pmet_HMR_2999 [endoplasmic reticulum] => (9Z,12Z,15Z,18Z)-tetracosatetraenoyl-CoA [endoplasmic reticulum] + AMP [endoplasmic reticulum] + PPi [endoplasmic reticulum] | several | - | ACSBG1 | -
(No3) | 4.6296e-05 prot_O95573 [cytosol] + pmet_HMR_2999 [endoplasmic reticulum] => (9Z,12Z,15Z,18Z)-tetracosatetraenoyl-CoA [endoplasmic reticulum] + AMP [endoplasmic reticulum] + PPi [endoplasmic reticulum] | several | - | ACSL3 | -
(No4) | 4.6296e-05 prot_Q5FVE4 [cytosol] + pmet_HMR_2999 [endoplasmic reticulum] => (9Z,12Z,15Z,18Z)-tetracosatetraenoyl-CoA [endoplasmic reticulum] + AMP [endoplasmic reticulum] + PPi [endoplasmic reticulum] | several | - | ACSBG2 | -
(No5) | 4.6296e-05 prot_O14975 [cytosol] + pmet_HMR_2999 [endoplasmic reticulum] => (9Z,12Z,15Z,18Z)-tetracosatetraenoyl-CoA [endoplasmic reticulum] + AMP [endoplasmic reticulum] + PPi [endoplasmic reticulum] | several | - | SLC27A2 | -
(No6) | 4.6296e-05 prot_P33121 [cytosol] + pmet_HMR_2999 [endoplasmic reticulum] => (9Z,12Z,15Z,18Z)-tetracosatetraenoyl-CoA [endoplasmic reticulum] + AMP [endoplasmic reticulum] + PPi [endoplasmic reticulum] | several | - | ACSL1 | -
(No7) | 4.6296e-05 prot_Q9UKU0 [cytosol] + pmet_HMR_2999 [endoplasmic reticulum] => (9Z,12Z,15Z,18Z)-tetracosatetraenoyl-CoA [endoplasmic reticulum] + AMP [endoplasmic reticulum] + PPi [endoplasmic reticulum] | several | - | ACSL6 | -
(No8) | 4.6296e-05 prot_Q9ULC5 [cytosol] + pmet_HMR_2999 [endoplasmic reticulum] => (9Z,12Z,15Z,18Z)-tetracosatetraenoyl-CoA [endoplasmic reticulum] + AMP [endoplasmic reticulum] + PPi [endoplasmic reticulum] | several | - | ACSL5 | -
(No9) | 4.6296e-05 prot_A0A087WXM9 [cytosol] + pmet_HMR_2999 [endoplasmic reticulum] => (9Z,12Z,15Z,18Z)-tetracosatetraenoyl-CoA [endoplasmic reticulum] + AMP [endoplasmic reticulum] + PPi [endoplasmic reticulum] | several | - | MEIKIN | -
(arm) | (6Z,9Z,12Z,15Z,18Z)-TPA + ATP + CoA => pmet_HMR_3000 | endoplasmic reticulum | - | ACSL4 or ACSBG1 or ACSL3 or ACSBG2 or SLC27A2 or ACSL1 or ACSL6 or ACSL5 or MEIKIN | -
(No1) | 4.6296e-05 prot_O60488 [cytosol] + pmet_HMR_3000 [endoplasmic reticulum] => (6Z,9Z,12Z,15Z,18Z)-tetracosapentaenoyl-CoA [endoplasmic reticulum] + AMP [endoplasmic reticulum] + PPi [endoplasmic reticulum] | several | - | ACSL4 | -
(reversible) (arm) | (6Z,9Z,12Z,15Z,18Z)-tetracosapentaenoyl-CoA + AMP + PPi => pmet_HMR_3000_REV | endoplasmic reticulum | - | ACSL4 or ACSBG1 or ACSL3 or ACSBG2 or SLC27A2 or ACSL1 or ACSL6 or ACSL5 or MEIKIN | -
(reversible) (No1) | 4.6296e-05 prot_O60488 [cytosol] + pmet_HMR_3000_REV [endoplasmic reticulum] => (6Z,9Z,12Z,15Z,18Z)-TPA [endoplasmic reticulum] + ATP [endoplasmic reticulum] + CoA [endoplasmic reticulum] | several | - | ACSL4 | -
(reversible) (No2) | 4.6296e-05 prot_Q96GR2 [cytosol] + pmet_HMR_3000_REV [endoplasmic reticulum] => (6Z,9Z,12Z,15Z,18Z)-TPA [endoplasmic reticulum] + ATP [endoplasmic reticulum] + CoA [endoplasmic reticulum] | several | - | ACSBG1 | -
(reversible) (No3) | 4.6296e-05 prot_O95573 [cytosol] + pmet_HMR_3000_REV [endoplasmic reticulum] => (6Z,9Z,12Z,15Z,18Z)-TPA [endoplasmic reticulum] + ATP [endoplasmic reticulum] + CoA [endoplasmic reticulum] | several | - | ACSL3 | -
(reversible) (No4) | 4.6296e-05 prot_Q5FVE4 [cytosol] + pmet_HMR_3000_REV [endoplasmic reticulum] => (6Z,9Z,12Z,15Z,18Z)-TPA [endoplasmic reticulum] + ATP [endoplasmic reticulum] + CoA [endoplasmic reticulum] | several | - | ACSBG2 | -
(reversible) (No5) | 4.6296e-05 prot_O14975 [cytosol] + pmet_HMR_3000_REV [endoplasmic reticulum] => (6Z,9Z,12Z,15Z,18Z)-TPA [endoplasmic reticulum] + ATP [endoplasmic reticulum] + CoA [endoplasmic reticulum] | several | - | SLC27A2 | -
(reversible) (No6) | 4.6296e-05 prot_P33121 [cytosol] + pmet_HMR_3000_REV [endoplasmic reticulum] => (6Z,9Z,12Z,15Z,18Z)-TPA [endoplasmic reticulum] + ATP [endoplasmic reticulum] + CoA [endoplasmic reticulum] | several | - | ACSL1 | -
(reversible) (No7) | 4.6296e-05 prot_Q9UKU0 [cytosol] + pmet_HMR_3000_REV [endoplasmic reticulum] => (6Z,9Z,12Z,15Z,18Z)-TPA [endoplasmic reticulum] + ATP [endoplasmic reticulum] + CoA [endoplasmic reticulum] | several | - | ACSL6 | -
(reversible) (No8) | 4.6296e-05 prot_Q9ULC5 [cytosol] + pmet_HMR_3000_REV [endoplasmic reticulum] => (6Z,9Z,12Z,15Z,18Z)-TPA [endoplasmic reticulum] + ATP [endoplasmic reticulum] + CoA [endoplasmic reticulum] | several | - | ACSL5 | -
(reversible) (No9) | 4.6296e-05 prot_A0A087WXM9 [cytosol] + pmet_HMR_3000_REV [endoplasmic reticulum] => (6Z,9Z,12Z,15Z,18Z)-TPA [endoplasmic reticulum] + ATP [endoplasmic reticulum] + CoA [endoplasmic reticulum] | several | - | MEIKIN | -
(No2) | 4.6296e-05 prot_Q96GR2 [cytosol] + pmet_HMR_3000 [endoplasmic reticulum] => (6Z,9Z,12Z,15Z,18Z)-tetracosapentaenoyl-CoA [endoplasmic reticulum] + AMP [endoplasmic reticulum] + PPi [endoplasmic reticulum] | several | - | ACSBG1 | -
(No3) | 4.6296e-05 prot_O95573 [cytosol] + pmet_HMR_3000 [endoplasmic reticulum] => (6Z,9Z,12Z,15Z,18Z)-tetracosapentaenoyl-CoA [endoplasmic reticulum] + AMP [endoplasmic reticulum] + PPi [endoplasmic reticulum] | several | - | ACSL3 | -
(No4) | 4.6296e-05 prot_Q5FVE4 [cytosol] + pmet_HMR_3000 [endoplasmic reticulum] => (6Z,9Z,12Z,15Z,18Z)-tetracosapentaenoyl-CoA [endoplasmic reticulum] + AMP [endoplasmic reticulum] + PPi [endoplasmic reticulum] | several | - | ACSBG2 | -
(No5) | 4.6296e-05 prot_O14975 [cytosol] + pmet_HMR_3000 [endoplasmic reticulum] => (6Z,9Z,12Z,15Z,18Z)-tetracosapentaenoyl-CoA [endoplasmic reticulum] + AMP [endoplasmic reticulum] + PPi [endoplasmic reticulum] | several | - | SLC27A2 | -
(No6) | 4.6296e-05 prot_P33121 [cytosol] + pmet_HMR_3000 [endoplasmic reticulum] => (6Z,9Z,12Z,15Z,18Z)-tetracosapentaenoyl-CoA [endoplasmic reticulum] + AMP [endoplasmic reticulum] + PPi [endoplasmic reticulum] | several | - | ACSL1 | -
(No7) | 4.6296e-05 prot_Q9UKU0 [cytosol] + pmet_HMR_3000 [endoplasmic reticulum] => (6Z,9Z,12Z,15Z,18Z)-tetracosapentaenoyl-CoA [endoplasmic reticulum] + AMP [endoplasmic reticulum] + PPi [endoplasmic reticulum] | several | - | ACSL6 | -
(No8) | 4.6296e-05 prot_Q9ULC5 [cytosol] + pmet_HMR_3000 [endoplasmic reticulum] => (6Z,9Z,12Z,15Z,18Z)-tetracosapentaenoyl-CoA [endoplasmic reticulum] + AMP [endoplasmic reticulum] + PPi [endoplasmic reticulum] | several | - | ACSL5 | -
(No9) | 4.6296e-05 prot_A0A087WXM9 [cytosol] + pmet_HMR_3000 [endoplasmic reticulum] => (6Z,9Z,12Z,15Z,18Z)-tetracosapentaenoyl-CoA [endoplasmic reticulum] + AMP [endoplasmic reticulum] + PPi [endoplasmic reticulum] | several | - | MEIKIN | -
(arm) | (4Z,7Z,10Z,13Z,16Z)-DPA + ATP + CoA => pmet_HMR_3001 | endoplasmic reticulum | - | ACSL4 or ACSBG1 or ACSL3 or ACSBG2 or SLC27A2 or ACSL1 or ACSL6 or ACSL5 or MEIKIN | -
(No1) | 4.6296e-05 prot_O60488 [cytosol] + pmet_HMR_3001 [endoplasmic reticulum] => (4Z,7Z,10Z,13Z,16Z)-docosapentaenoyl-CoA [endoplasmic reticulum] + AMP [endoplasmic reticulum] + PPi [endoplasmic reticulum] | several | - | ACSL4 | -
(reversible) (arm) | (4Z,7Z,10Z,13Z,16Z)-docosapentaenoyl-CoA + AMP + PPi => pmet_HMR_3001_REV | endoplasmic reticulum | - | ACSL4 or ACSBG1 or ACSL3 or ACSBG2 or SLC27A2 or ACSL1 or ACSL6 or ACSL5 or MEIKIN | -
(reversible) (No1) | 4.6296e-05 prot_O60488 [cytosol] + pmet_HMR_3001_REV [endoplasmic reticulum] => (4Z,7Z,10Z,13Z,16Z)-DPA [endoplasmic reticulum] + ATP [endoplasmic reticulum] + CoA [endoplasmic reticulum] | several | - | ACSL4 | -
(reversible) (No2) | 4.6296e-05 prot_Q96GR2 [cytosol] + pmet_HMR_3001_REV [endoplasmic reticulum] => (4Z,7Z,10Z,13Z,16Z)-DPA [endoplasmic reticulum] + ATP [endoplasmic reticulum] + CoA [endoplasmic reticulum] | several | - | ACSBG1 | -
(reversible) (No3) | 4.6296e-05 prot_O95573 [cytosol] + pmet_HMR_3001_REV [endoplasmic reticulum] => (4Z,7Z,10Z,13Z,16Z)-DPA [endoplasmic reticulum] + ATP [endoplasmic reticulum] + CoA [endoplasmic reticulum] | several | - | ACSL3 | -
(reversible) (No4) | 4.6296e-05 prot_Q5FVE4 [cytosol] + pmet_HMR_3001_REV [endoplasmic reticulum] => (4Z,7Z,10Z,13Z,16Z)-DPA [endoplasmic reticulum] + ATP [endoplasmic reticulum] + CoA [endoplasmic reticulum] | several | - | ACSBG2 | -
(reversible) (No5) | 4.6296e-05 prot_O14975 [cytosol] + pmet_HMR_3001_REV [endoplasmic reticulum] => (4Z,7Z,10Z,13Z,16Z)-DPA [endoplasmic reticulum] + ATP [endoplasmic reticulum] + CoA [endoplasmic reticulum] | several | - | SLC27A2 | -
(reversible) (No6) | 4.6296e-05 prot_P33121 [cytosol] + pmet_HMR_3001_REV [endoplasmic reticulum] => (4Z,7Z,10Z,13Z,16Z)-DPA [endoplasmic reticulum] + ATP [endoplasmic reticulum] + CoA [endoplasmic reticulum] | several | - | ACSL1 | -
(reversible) (No7) | 4.6296e-05 prot_Q9UKU0 [cytosol] + pmet_HMR_3001_REV [endoplasmic reticulum] => (4Z,7Z,10Z,13Z,16Z)-DPA [endoplasmic reticulum] + ATP [endoplasmic reticulum] + CoA [endoplasmic reticulum] | several | - | ACSL6 | -
(reversible) (No8) | 4.6296e-05 prot_Q9ULC5 [cytosol] + pmet_HMR_3001_REV [endoplasmic reticulum] => (4Z,7Z,10Z,13Z,16Z)-DPA [endoplasmic reticulum] + ATP [endoplasmic reticulum] + CoA [endoplasmic reticulum] | several | - | ACSL5 | -
(reversible) (No9) | 4.6296e-05 prot_A0A087WXM9 [cytosol] + pmet_HMR_3001_REV [endoplasmic reticulum] => (4Z,7Z,10Z,13Z,16Z)-DPA [endoplasmic reticulum] + ATP [endoplasmic reticulum] + CoA [endoplasmic reticulum] | several | - | MEIKIN | -
(No2) | 4.6296e-05 prot_Q96GR2 [cytosol] + pmet_HMR_3001 [endoplasmic reticulum] => (4Z,7Z,10Z,13Z,16Z)-docosapentaenoyl-CoA [endoplasmic reticulum] + AMP [endoplasmic reticulum] + PPi [endoplasmic reticulum] | several | - | ACSBG1 | -
(No3) | 4.6296e-05 prot_O95573 [cytosol] + pmet_HMR_3001 [endoplasmic reticulum] => (4Z,7Z,10Z,13Z,16Z)-docosapentaenoyl-CoA [endoplasmic reticulum] + AMP [endoplasmic reticulum] + PPi [endoplasmic reticulum] | several | - | ACSL3 | -
(No4) | 4.6296e-05 prot_Q5FVE4 [cytosol] + pmet_HMR_3001 [endoplasmic reticulum] => (4Z,7Z,10Z,13Z,16Z)-docosapentaenoyl-CoA [endoplasmic reticulum] + AMP [endoplasmic reticulum] + PPi [endoplasmic reticulum] | several | - | ACSBG2 | -
(No5) | 4.6296e-05 prot_O14975 [cytosol] + pmet_HMR_3001 [endoplasmic reticulum] => (4Z,7Z,10Z,13Z,16Z)-docosapentaenoyl-CoA [endoplasmic reticulum] + AMP [endoplasmic reticulum] + PPi [endoplasmic reticulum] | several | - | SLC27A2 | -
(No6) | 4.6296e-05 prot_P33121 [cytosol] + pmet_HMR_3001 [endoplasmic reticulum] => (4Z,7Z,10Z,13Z,16Z)-docosapentaenoyl-CoA [endoplasmic reticulum] + AMP [endoplasmic reticulum] + PPi [endoplasmic reticulum] | several | - | ACSL1 | -
(No7) | 4.6296e-05 prot_Q9UKU0 [cytosol] + pmet_HMR_3001 [endoplasmic reticulum] => (4Z,7Z,10Z,13Z,16Z)-docosapentaenoyl-CoA [endoplasmic reticulum] + AMP [endoplasmic reticulum] + PPi [endoplasmic reticulum] | several | - | ACSL6 | -
(No8) | 4.6296e-05 prot_Q9ULC5 [cytosol] + pmet_HMR_3001 [endoplasmic reticulum] => (4Z,7Z,10Z,13Z,16Z)-docosapentaenoyl-CoA [endoplasmic reticulum] + AMP [endoplasmic reticulum] + PPi [endoplasmic reticulum] | several | - | ACSL5 | -
(No9) | 4.6296e-05 prot_A0A087WXM9 [cytosol] + pmet_HMR_3001 [endoplasmic reticulum] => (4Z,7Z,10Z,13Z,16Z)-docosapentaenoyl-CoA [endoplasmic reticulum] + AMP [endoplasmic reticulum] + PPi [endoplasmic reticulum] | several | - | MEIKIN | -
(arm) | (11Z,14Z)-eicosadienoic acid + ATP + CoA => pmet_HMR_3002 | endoplasmic reticulum | - | ACSL4 or ACSBG1 or ACSL3 or ACSBG2 or SLC27A2 or ACSL1 or ACSL6 or ACSL5 or MEIKIN | -
(No1) | 4.6296e-05 prot_O60488 [cytosol] + pmet_HMR_3002 [endoplasmic reticulum] => (11Z,14Z)-eicosadienoyl-CoA [endoplasmic reticulum] + AMP [endoplasmic reticulum] + PPi [endoplasmic reticulum] | several | - | ACSL4 | -
(reversible) (arm) | (11Z,14Z)-eicosadienoyl-CoA + AMP + PPi => pmet_HMR_3002_REV | endoplasmic reticulum | - | ACSL4 or ACSBG1 or ACSL3 or ACSBG2 or SLC27A2 or ACSL1 or ACSL6 or ACSL5 or MEIKIN | -
(reversible) (No1) | 4.6296e-05 prot_O60488 [cytosol] + pmet_HMR_3002_REV [endoplasmic reticulum] => (11Z,14Z)-eicosadienoic acid [endoplasmic reticulum] + ATP [endoplasmic reticulum] + CoA [endoplasmic reticulum] | several | - | ACSL4 | -
(reversible) (No2) | 4.6296e-05 prot_Q96GR2 [cytosol] + pmet_HMR_3002_REV [endoplasmic reticulum] => (11Z,14Z)-eicosadienoic acid [endoplasmic reticulum] + ATP [endoplasmic reticulum] + CoA [endoplasmic reticulum] | several | - | ACSBG1 | -
(reversible) (No3) | 4.6296e-05 prot_O95573 [cytosol] + pmet_HMR_3002_REV [endoplasmic reticulum] => (11Z,14Z)-eicosadienoic acid [endoplasmic reticulum] + ATP [endoplasmic reticulum] + CoA [endoplasmic reticulum] | several | - | ACSL3 | -
(reversible) (No4) | 4.6296e-05 prot_Q5FVE4 [cytosol] + pmet_HMR_3002_REV [endoplasmic reticulum] => (11Z,14Z)-eicosadienoic acid [endoplasmic reticulum] + ATP [endoplasmic reticulum] + CoA [endoplasmic reticulum] | several | - | ACSBG2 | -
(reversible) (No5) | 4.6296e-05 prot_O14975 [cytosol] + pmet_HMR_3002_REV [endoplasmic reticulum] => (11Z,14Z)-eicosadienoic acid [endoplasmic reticulum] + ATP [endoplasmic reticulum] + CoA [endoplasmic reticulum] | several | - | SLC27A2 | -
(reversible) (No6) | 4.6296e-05 prot_P33121 [cytosol] + pmet_HMR_3002_REV [endoplasmic reticulum] => (11Z,14Z)-eicosadienoic acid [endoplasmic reticulum] + ATP [endoplasmic reticulum] + CoA [endoplasmic reticulum] | several | - | ACSL1 | -
(reversible) (No7) | 4.6296e-05 prot_Q9UKU0 [cytosol] + pmet_HMR_3002_REV [endoplasmic reticulum] => (11Z,14Z)-eicosadienoic acid [endoplasmic reticulum] + ATP [endoplasmic reticulum] + CoA [endoplasmic reticulum] | several | - | ACSL6 | -
(reversible) (No8) | 4.6296e-05 prot_Q9ULC5 [cytosol] + pmet_HMR_3002_REV [endoplasmic reticulum] => (11Z,14Z)-eicosadienoic acid [endoplasmic reticulum] + ATP [endoplasmic reticulum] + CoA [endoplasmic reticulum] | several | - | ACSL5 | -
(reversible) (No9) | 4.6296e-05 prot_A0A087WXM9 [cytosol] + pmet_HMR_3002_REV [endoplasmic reticulum] => (11Z,14Z)-eicosadienoic acid [endoplasmic reticulum] + ATP [endoplasmic reticulum] + CoA [endoplasmic reticulum] | several | - | MEIKIN | -
(No2) | 4.6296e-05 prot_Q96GR2 [cytosol] + pmet_HMR_3002 [endoplasmic reticulum] => (11Z,14Z)-eicosadienoyl-CoA [endoplasmic reticulum] + AMP [endoplasmic reticulum] + PPi [endoplasmic reticulum] | several | - | ACSBG1 | -
(No3) | 4.6296e-05 prot_O95573 [cytosol] + pmet_HMR_3002 [endoplasmic reticulum] => (11Z,14Z)-eicosadienoyl-CoA [endoplasmic reticulum] + AMP [endoplasmic reticulum] + PPi [endoplasmic reticulum] | several | - | ACSL3 | -
(No4) | 4.6296e-05 prot_Q5FVE4 [cytosol] + pmet_HMR_3002 [endoplasmic reticulum] => (11Z,14Z)-eicosadienoyl-CoA [endoplasmic reticulum] + AMP [endoplasmic reticulum] + PPi [endoplasmic reticulum] | several | - | ACSBG2 | -
(No5) | 4.6296e-05 prot_O14975 [cytosol] + pmet_HMR_3002 [endoplasmic reticulum] => (11Z,14Z)-eicosadienoyl-CoA [endoplasmic reticulum] + AMP [endoplasmic reticulum] + PPi [endoplasmic reticulum] | several | - | SLC27A2 | -
(No6) | 4.6296e-05 prot_P33121 [cytosol] + pmet_HMR_3002 [endoplasmic reticulum] => (11Z,14Z)-eicosadienoyl-CoA [endoplasmic reticulum] + AMP [endoplasmic reticulum] + PPi [endoplasmic reticulum] | several | - | ACSL1 | -
(No7) | 4.6296e-05 prot_Q9UKU0 [cytosol] + pmet_HMR_3002 [endoplasmic reticulum] => (11Z,14Z)-eicosadienoyl-CoA [endoplasmic reticulum] + AMP [endoplasmic reticulum] + PPi [endoplasmic reticulum] | several | - | ACSL6 | -
(No8) | 4.6296e-05 prot_Q9ULC5 [cytosol] + pmet_HMR_3002 [endoplasmic reticulum] => (11Z,14Z)-eicosadienoyl-CoA [endoplasmic reticulum] + AMP [endoplasmic reticulum] + PPi [endoplasmic reticulum] | several | - | ACSL5 | -
(No9) | 4.6296e-05 prot_A0A087WXM9 [cytosol] + pmet_HMR_3002 [endoplasmic reticulum] => (11Z,14Z)-eicosadienoyl-CoA [endoplasmic reticulum] + AMP [endoplasmic reticulum] + PPi [endoplasmic reticulum] | several | - | MEIKIN | -
(arm) | (13Z,16Z)-docosadienoic acid + ATP + CoA => pmet_HMR_3003 | endoplasmic reticulum | - | ACSL4 or ACSBG1 or ACSL3 or ACSBG2 or SLC27A2 or ACSL1 or ACSL6 or ACSL5 or MEIKIN | -
(No1) | 4.6296e-05 prot_O60488 [cytosol] + pmet_HMR_3003 [endoplasmic reticulum] => (13Z,16Z)-docosadienoyl-CoA [endoplasmic reticulum] + AMP [endoplasmic reticulum] + PPi [endoplasmic reticulum] | several | - | ACSL4 | -
(reversible) (arm) | (13Z,16Z)-docosadienoyl-CoA + AMP + PPi => pmet_HMR_3003_REV | endoplasmic reticulum | - | ACSL4 or ACSBG1 or ACSL3 or ACSBG2 or SLC27A2 or ACSL1 or ACSL6 or ACSL5 or MEIKIN | -
(reversible) (No1) | 4.6296e-05 prot_O60488 [cytosol] + pmet_HMR_3003_REV [endoplasmic reticulum] => (13Z,16Z)-docosadienoic acid [endoplasmic reticulum] + ATP [endoplasmic reticulum] + CoA [endoplasmic reticulum] | several | - | ACSL4 | -
(reversible) (No2) | 4.6296e-05 prot_Q96GR2 [cytosol] + pmet_HMR_3003_REV [endoplasmic reticulum] => (13Z,16Z)-docosadienoic acid [endoplasmic reticulum] + ATP [endoplasmic reticulum] + CoA [endoplasmic reticulum] | several | - | ACSBG1 | -
(reversible) (No3) | 4.6296e-05 prot_O95573 [cytosol] + pmet_HMR_3003_REV [endoplasmic reticulum] => (13Z,16Z)-docosadienoic acid [endoplasmic reticulum] + ATP [endoplasmic reticulum] + CoA [endoplasmic reticulum] | several | - | ACSL3 | -
(reversible) (No4) | 4.6296e-05 prot_Q5FVE4 [cytosol] + pmet_HMR_3003_REV [endoplasmic reticulum] => (13Z,16Z)-docosadienoic acid [endoplasmic reticulum] + ATP [endoplasmic reticulum] + CoA [endoplasmic reticulum] | several | - | ACSBG2 | -
(reversible) (No5) | 4.6296e-05 prot_O14975 [cytosol] + pmet_HMR_3003_REV [endoplasmic reticulum] => (13Z,16Z)-docosadienoic acid [endoplasmic reticulum] + ATP [endoplasmic reticulum] + CoA [endoplasmic reticulum] | several | - | SLC27A2 | -
(reversible) (No6) | 4.6296e-05 prot_P33121 [cytosol] + pmet_HMR_3003_REV [endoplasmic reticulum] => (13Z,16Z)-docosadienoic acid [endoplasmic reticulum] + ATP [endoplasmic reticulum] + CoA [endoplasmic reticulum] | several | - | ACSL1 | -
(reversible) (No7) | 4.6296e-05 prot_Q9UKU0 [cytosol] + pmet_HMR_3003_REV [endoplasmic reticulum] => (13Z,16Z)-docosadienoic acid [endoplasmic reticulum] + ATP [endoplasmic reticulum] + CoA [endoplasmic reticulum] | several | - | ACSL6 | -
(reversible) (No8) | 4.6296e-05 prot_Q9ULC5 [cytosol] + pmet_HMR_3003_REV [endoplasmic reticulum] => (13Z,16Z)-docosadienoic acid [endoplasmic reticulum] + ATP [endoplasmic reticulum] + CoA [endoplasmic reticulum] | several | - | ACSL5 | -
(reversible) (No9) | 4.6296e-05 prot_A0A087WXM9 [cytosol] + pmet_HMR_3003_REV [endoplasmic reticulum] => (13Z,16Z)-docosadienoic acid [endoplasmic reticulum] + ATP [endoplasmic reticulum] + CoA [endoplasmic reticulum] | several | - | MEIKIN | -
(No2) | 4.6296e-05 prot_Q96GR2 [cytosol] + pmet_HMR_3003 [endoplasmic reticulum] => (13Z,16Z)-docosadienoyl-CoA [endoplasmic reticulum] + AMP [endoplasmic reticulum] + PPi [endoplasmic reticulum] | several | - | ACSBG1 | -
(No3) | 4.6296e-05 prot_O95573 [cytosol] + pmet_HMR_3003 [endoplasmic reticulum] => (13Z,16Z)-docosadienoyl-CoA [endoplasmic reticulum] + AMP [endoplasmic reticulum] + PPi [endoplasmic reticulum] | several | - | ACSL3 | -
(No4) | 4.6296e-05 prot_Q5FVE4 [cytosol] + pmet_HMR_3003 [endoplasmic reticulum] => (13Z,16Z)-docosadienoyl-CoA [endoplasmic reticulum] + AMP [endoplasmic reticulum] + PPi [endoplasmic reticulum] | several | - | ACSBG2 | -
(No5) | 4.6296e-05 prot_O14975 [cytosol] + pmet_HMR_3003 [endoplasmic reticulum] => (13Z,16Z)-docosadienoyl-CoA [endoplasmic reticulum] + AMP [endoplasmic reticulum] + PPi [endoplasmic reticulum] | several | - | SLC27A2 | -
(No6) | 4.6296e-05 prot_P33121 [cytosol] + pmet_HMR_3003 [endoplasmic reticulum] => (13Z,16Z)-docosadienoyl-CoA [endoplasmic reticulum] + AMP [endoplasmic reticulum] + PPi [endoplasmic reticulum] | several | - | ACSL1 | -
(No7) | 4.6296e-05 prot_Q9UKU0 [cytosol] + pmet_HMR_3003 [endoplasmic reticulum] => (13Z,16Z)-docosadienoyl-CoA [endoplasmic reticulum] + AMP [endoplasmic reticulum] + PPi [endoplasmic reticulum] | several | - | ACSL6 | -
(No8) | 4.6296e-05 prot_Q9ULC5 [cytosol] + pmet_HMR_3003 [endoplasmic reticulum] => (13Z,16Z)-docosadienoyl-CoA [endoplasmic reticulum] + AMP [endoplasmic reticulum] + PPi [endoplasmic reticulum] | several | - | ACSL5 | -
(No9) | 4.6296e-05 prot_A0A087WXM9 [cytosol] + pmet_HMR_3003 [endoplasmic reticulum] => (13Z,16Z)-docosadienoyl-CoA [endoplasmic reticulum] + AMP [endoplasmic reticulum] + PPi [endoplasmic reticulum] | several | - | MEIKIN | -